# Biosynthesis of type II polyketide products - Actinomadura sp. WMMB 499
KEGG pathway actw01057
Organism: Actinomadura sp. WMMB 499 (Prokaryotes > Bacteria > Actinomycetota > Actinomadura)
The steps and any description are KEGG's general ones. This genome's genes are matched to them by orthology.
Class: Metabolism > Metabolism of terpenoids and polyketides

Reactions
* Tetracycline => Chlortetracycline. Tetracycline + FADH2 + Cl- + Oxygen + H+ <=> Chlortetracycline + FAD + 2 H2O (R11478, EC 1.14.19.49). Catalysed by tetracycline 7-halogenase / FADH2 O2-dependent halogenase: F7P10_30225.
